# Phytohormone action > signalling peptides > CRP (cysteine-rich-peptide) category > STIG1-peptide activity > STIG1/GRI-precursor polypeptide

Organism: Musa acuminata
Source: MapMan bin assignment (PLAZA 5.0)

Genes assigned to this bin (14):
Ma08_g20980, Ma10_g15450, Ma05_g23530, Ma11_g09980, Ma10_g11240, Ma10_g11510, Ma06_g18520, Ma05_g23520, Ma06_g16280, Ma07_g10910, Ma08_g30120, Ma10_g27660, Ma02_g21220, Ma06_g24050

Identifier: 11.10.2.2.1
Parent bin: Phytohormone action > signalling peptides > CRP (cysteine-rich-peptide) category > STIG1-peptide activity
